Organism: Homo sapiens

Components:
- VAMP3 (Vesicle-associated membrane protein 3, UniProt Q15836)
- VAMP8 (Vesicle-associated membrane protein 8, UniProt Q9BV40)

hu.MAP: huMAP3_00852.1
Evidence: machine learning method evidence used in automatic assertion (ECO:0008004)

Complex: Predicted complex VAMP3-VAMP8
Complex Portal accession: CPX-11259